Alpha-ribazole biosynthesis in Cetobacterium somerae ATCC BAA-474

Class: Nucleoside biosynthesis. Proteins placed by automatic annotation (unreviewed entries).

Sub-pathway: alpha-ribazole from 5,6-dimethylbenzimidazole
Step 1 of 2: nicotinate-nucleotide--dimethylbenzimidazole phosphoribosyltransferase (EC 2.4.2.21). Genes: HMPREF0202_02030 (U7VAC2)
  5,6-dimethylbenzimidazole + nicotinate beta-D-ribonucleotide = alpha-ribazole 5'-phosphate + nicotinate + H(+) [RHEA:11196]
